Oxidative phosphorylation in Paragemmobacter straminiformis

Class: Energy metabolism. Proteins placed by automatic annotation (unreviewed entries).

Member: cytochrome-c oxidase (EC 7.1.1.9). Genes: ccoN (H7F16_03985, A0A842I3A3), ctaD (H7F16_19260, A0A842IDS7)
  4 Fe(II)-[cytochrome c] + O2 + 8 H(+)(in) = 4 Fe(III)-[cytochrome c] + 2 H2O + 4 H(+)(out) [RHEA:11436]
Other members. Genes: ccoP (H7F16_03970, A0A842I4W1)
